Organism: Sulfurimonas lithotrophica. Proteins placed by automatic annotation (unreviewed entries).

Member: UDP-N-acetylglucosamine diphosphorylase (EC 2.7.7.23); glucosamine-1-phosphate N-acetyltransferase (EC 2.3.1.157). Genes: glmU (FJR48_05475, A0A5P8P0H1)
  N-acetyl-alpha-D-glucosamine 1-phosphate + UTP + H(+) = UDP-N-acetyl-alpha-D-glucosamine + diphosphate [RHEA:13509]
  alpha-D-glucosamine 1-phosphate + acetyl-CoA = N-acetyl-alpha-D-glucosamine 1-phosphate + CoA + H(+) [RHEA:13725]
Member: UDP-3-O-(3-hydroxymyristoyl)glucosamine N-acyltransferase (EC 2.3.1.191). Genes: lpxD (FJR48_06180, A0A5P8P0T8)
  a UDP-3-O-[(3R)-3-hydroxyacyl]-alpha-D-glucosamine + a (3R)-hydroxyacyl-[ACP] = a UDP-2-N,3-O-bis[(3R)-3-hydroxyacyl]-alpha-D-glucosamine + holo-[ACP] + H(+) [RHEA:53836]

Pathway: LPS lipid A biosynthesis (bacterial outer membrane biogenesis) in Sulfurimonas lithotrophica.
